# Efferocytosis - Pieris napi (green-veined white)
KEGG pathway pnap04148
Organism: Pieris napi (green-veined white) (Eukaryotes > Animals > Insects > Lepidoptera)
Projected from a reference pathway through KEGG orthologs, so not all of it need apply to this organism.
Class: Cellular Processes > Transport and catabolism

[Interactions and regulation (reference wiring, genes placed by orthology)]
125055280 [ANO4] changes state to Phosphatidylserine.
125050437 [XKR4_6_7] changes state to Phosphatidylserine.
ATP8A/125052425 [ATP11] binds CDC50.
ATP8A/125052425 [ATP11] changes state to Phosphatidylserine.
Crt binds LRP1.
LRP1 binds ced-6.
ced-6 activates RhoL/Mtl/Rac1.
drpr binds ced-6.
hop phosphorylates rl.
Dsor1 phosphorylates rl.
rl indirectly induces expression of SERCA.
SERCA indirectly inhibits CaMKII.
CaMKII phosphorylates P38mapk.
P38mapk phosphorylates MAPk-Ak2.
Rab5 binds Vps11 group (Vps11, Vps16A, dor, car).
Mkp3 inhibits rl.
Vps16A group (Vps11, Vps16A, dor, car, Vps39, lt) binds Rab7.

[Genes]
Caspase1 (125052978): caspase-1 [K04397; EC 3.4.22.60]
125057569: sphingosine kinase 1-like [K04718; EC 2.7.1.91]
iPLA2-VIA (125057135): 85/88 kDa calcium-independent phospholipase A2 [K16343; EC 3.1.1.4]
Tace (125050368): ADAM 17-like protease [K06059; EC 3.4.24.86]
125063227: uncharacterized protein LOC125063227 isoform X1 [K06704; EC 3.4.24.81]
kuz (125063752): disintegrin and metalloproteinase domain-containing protein 10 isoform X1 [K06704; EC 3.4.24.81]
tgo (125054516): aryl hydrocarbon receptor nuclear translocator homolog isoform X1 [K09097]
hop (125061240): tyrosine-protein kinase hopscotch [K04447; EC 2.7.10.2]
rl (125054854): mitogen-activated protein kinase 1 [K04371; EC 2.7.11.24]
Dsor1 (125050204): dual specificity mitogen-activated protein kinase kinase dSOR1 [K04368; EC 2.7.12.2]
CrebB (125052852): cyclic AMP response element-binding protein B isoform X1 [K05870]
SERCA (125054770): calcium-transporting ATPase sarcoplasmic/endoplasmic reticulum type isoform X1 [K05853; EC 7.2.2.10]
CaMKII (125051404): calcium/calmodulin-dependent protein kinase type II alpha chain [K04515; EC 2.7.11.17]
P38mapk (125057354): mitogen-activated protein kinase p38b-like isoform X1 [K04441; EC 2.7.11.24]
MAPk-Ak2 (125055241): MAP kinase-activated protein kinase 2 isoform X1 [K04443; EC 2.7.11.1]
Mkp3 (125055897): dual specificity protein phosphatase Mpk3 isoform X1 [K04459; EC 3.1.3.16, 3.1.3.48]
125055280: LOW QUALITY PROTEIN: anoctamin-4 [K19499]
125050437: XK-related protein 6 [K26811]
ATP8A (125058057): probable phospholipid-transporting ATPase IA isoform X1 [K14802; EC 7.6.2.1]
125052425: phospholipid-transporting ATPase IF [K26934; EC 7.6.2.1]
CDC50 (125053605): cell cycle control protein 50A [K26935]
Crk (125057469): adapter molecule Crk [K04438]
Ced-12 (125051304): engulfment and cell motility protein 1 [K12366]
RhoL (125061879): ras-like GTP-binding protein RhoL [K04392]
Mtl (125049293): ras-related C3 botulinum toxin substrate 1 [K04392]
Rac1 (125049346): ras-related protein Rac1 [K04392]
Crt (125060540): calreticulin [K08057]
LRP1 (125050270): prolow-density lipoprotein receptor-related protein 1 [K04550]
drpr (125063799): protein draper isoform X1 [K24068]
ced-6 (125062310): PTB domain-containing adapter protein ced-6 isoform X1 [K23285]
Rab5 (125051330): ras-related protein Rab-5B isoform X1 [K07888]
Vps11 (125060864): vacuolar protein sorting-associated protein 11 homolog [K20179]
Vps16A (125049824): vacuolar protein sorting-associated protein 16 homolog [K20180]
dor (125051113): vacuolar protein sorting-associated protein 18 homolog isoform X1 [K20181]
car (125053754): vacuolar protein sorting-associated protein 33A isoform X1 [K20182]
Rab14 (125056519): ras-related protein Rab-14 [K07881]
Vps39 (125051715): vam6/Vps39-like protein [K20183]
lt (125057809): vacuolar protein sorting-associated protein 41 homolog isoform X1 [K20184]
Rab7 (125056139): ras-related protein Rab-7a [K07897; EC 3.6.5.2]
arg (125056200): arginase, hepatic [K01476; EC 3.5.3.1]
125050124: ornithine decarboxylase 1-like [K01581; EC 4.1.1.17]
whd (125062296): carnitine O-palmitoyltransferase 1, liver isoform [K08765; EC 2.3.1.21]
RFeSP (125056099): cytochrome b-c1 complex subunit Rieske, mitochondrial [K00411; EC 7.1.1.8]
125063352: cytochrome b-c1 complex subunit Rieske, mitochondrial-like [K00411; EC 7.1.1.8]
exd (125063452): homeobox protein extradenticle isoform X1 [K09355]
125056642: lipase 1-like [K01052; EC 3.1.1.13]
125049724: lipase 3-like [K01052; EC 3.1.1.13]
125062676: lipase 3-like [K01052; EC 3.1.1.13]
125055980: phospholipase A2 group XV-like [K06129; EC 3.1.1.5]
125057969: glucose transporter type 1-like isoform X1 [K07299]
Glut1 (125062433): glucose transporter type 1 isoform X1 [K07299]
csw (125057656): tyrosine-protein phosphatase corkscrew [K07293; EC 3.1.3.48]
125062743: tyrosine-protein phosphatase corkscrew-like [K07293; EC 3.1.3.48]
